Organism: Arabidopsis thaliana

Receptors in cell-cell communication lists:
PDLP1 (Plasmodesmata-located protein 1): listed by PlantPhoneDB; from STRING
PDLP3 (Plasmodesmata-located protein 3): listed by PlantPhoneDB; from STRING

Ligand: AT1G63580